A KEGG organism pathway
Organism: Pichia kudriavzevii (Eukaryotes > Fungi > Ascomycetes > Pichiomycetes)
The steps and any description are KEGG's general ones. This genome's genes are matched to them by orthology.

Reactions
  Malonyl-[acp] methyl ester => 3-Ketoglutaryl-[acp] methyl ester. Malonyl-[acp] methyl ester + Malonyl-[acyl-carrier protein] <=> 3-Ketoglutaryl-[acp] methyl ester + CO2 + Acyl-carrier protein (R10115, EC 2.3.1.179). Catalysed by 3-oxoacyl-[acyl-carrier-protein] synthase II: C5L36_0A07460.
  3-Ketoglutaryl-[acp] methyl ester => 3-Hydroxyglutaryl-[acp] methyl ester. 3-Ketoglutaryl-[acp] methyl ester + NADPH + H+ <=> 3-Hydroxyglutaryl-[acp] methyl ester + NADP+ (R10116, EC 1.1.1.100). Catalysed by 3-oxoacyl-[acyl-carrier protein] reductase: C5L36_0C03900.
  Glutaryl-[acp] methyl ester => 3-Ketopimeloyl-[acp] methyl ester. Glutaryl-[acp] methyl ester + Malonyl-[acyl-carrier protein] <=> 3-Ketopimeloyl-[acp] methyl ester + CO2 + Acyl-carrier protein (R10119, EC 2.3.1.179). Catalysed by 3-oxoacyl-[acyl-carrier-protein] synthase II: C5L36_0A07460.
  3-Ketopimeloyl-[acp] methyl ester => 3-Hydroxypimeloyl-[acp] methyl ester. 3-Ketopimeloyl-[acp] methyl ester + NADPH + H+ <=> 3-Hydroxypimeloyl-[acp] methyl ester + NADP+ (R10120, EC 1.1.1.100). Catalysed by 3-oxoacyl-[acyl-carrier protein] reductase: C5L36_0C03900.
  8-Amino-7-oxononanoate => 7,8-Diaminononanoate. S-Adenosyl-L-methionine + 8-Amino-7-oxononanoate <=> S-Adenosyl-4-methylthio-2-oxobutanoate + 7,8-Diaminononanoate (R03231, EC 2.6.1.62). Catalysed by adenosylmethionine---8-amino-7-oxononanoate aminotransferase: C5L36_0A04960.
  Dethiobiotin => Biotin. Dethiobiotin + Sulfur donor + 2 S-Adenosyl-L-methionine + 2 e- + 2 H+ <=> Biotin + 2 L-Methionine + 2 5'-Deoxyadenosine (R01078, EC 2.8.1.6). Catalysed by biotin synthase: C5L36_0B09450.
  Biotin => Biotinyl-5'-AMP. ATP + Biotin <=> Diphosphate + Biotinyl-5'-AMP (R01074, EC 6.3.4.10, 6.3.4.11, 6.3.4.15, 6.3.4.9). Catalysed by biotin---protein ligase: C5L36_0B05860.
  Biotinyl-5'-AMP => Holo-[carboxylase]. Biotinyl-5'-AMP + Apo-[carboxylase] <=> AMP + Holo-[carboxylase] (R05145, EC 6.3.4.10, 6.3.4.11, 6.3.4.15, 6.3.4.9). Catalysed by biotin---protein ligase: C5L36_0B05860.

This pathway is Biotin metabolism - Pichia kudriavzevii.
KEGG pathway pkz00780
Class: Metabolism > Metabolism of cofactors and vitamins
